A KEGG organism pathway
Organism: Campylobacter molothri (Prokaryotes > Bacteria > Campylobacterota > Campylobacter)
The steps and any description are KEGG's general ones. This genome's genes are matched to them by orthology.
Only part of this genome's gene assignments is listed here.

## Reaction sequence 1
1) D-Fructose 6-phosphate + D-Glyceraldehyde 3-phosphate <=> D-Erythrose 4-phosphate + D-Xylulose 5-phosphate (R01067, EC 2.2.1.1). Catalysed by transketolase: tkt (CMOL_1258).
2) D-Erythrose 4-phosphate + D-Fructose 6-phosphate <=> Sedoheptulose 7-phosphate + D-Glyceraldehyde 3-phosphate. Sedoheptulose 7-phosphate + D-Glyceraldehyde 3-phosphate <=> D-Erythrose 4-phosphate + D-Fructose 6-phosphate (R08575, EC 2.2.1.2). Catalysed by transaldolase: tal (CMOL_0058).
3) Sedoheptulose 7-phosphate + D-Glyceraldehyde 3-phosphate <=> D-Ribose 5-phosphate + D-Xylulose 5-phosphate (R01641, EC 2.2.1.1). Catalysed by transketolase: tkt.
4) D-Xylulose 5-phosphate <=> D-Ribulose 5-phosphate. D-Ribulose 5-phosphate <=> D-Xylulose 5-phosphate (R01529, EC 5.1.3.1). Catalysed by ribulose-phosphate 3-epimerase: rpe (CMOL_0228).
5) D-Ribulose 5-phosphate <=> D-Ribose 5-phosphate. D-Ribose 5-phosphate <=> D-Ribulose 5-phosphate (R01056, EC 5.3.1.6). Catalysed by ribose 5-phosphate isomerase B: rpiB (CMOL_0530).

## Reaction sequence 2
1) beta-D-Glucose 6-phosphate => D-Glucono-1,5-lactone 6-phosphate. beta-D-Glucose 6-phosphate + NADP+ <=> D-Glucono-1,5-lactone 6-phosphate + NADPH + H+ (R02736, EC 1.1.1.363, 1.1.1.49). Catalysed by glucose-6-phosphate 1-dehydrogenase: zwf (CMOL_0486).
2) D-Glucono-1,5-lactone 6-phosphate => 6-Phospho-D-gluconate. D-Glucono-1,5-lactone 6-phosphate + H2O <=> 6-Phospho-D-gluconate (R02035, EC 3.1.1.31). Catalysed by 6-phosphogluconolactonase: pgl (CMOL_0487).
3) 6-Phospho-D-gluconate => 2-Dehydro-3-deoxy-6-phospho-D-gluconate. 6-Phospho-D-gluconate <=> 2-Dehydro-3-deoxy-6-phospho-D-gluconate + H2O (R02036, EC 4.2.1.12). Catalysed by phosphogluconate dehydratase: edd (CMOL_0485).
4) 2-Dehydro-3-deoxy-6-phospho-D-gluconate <=> D-Glyceraldehyde 3-phosphate + Pyruvate (R05605, EC 4.1.2.14). Catalysed by 2-dehydro-3-deoxyphosphogluconate aldolase / (4S)-4-hydroxy-2-oxoglutarate aldolase: eda (CMOL_0484).

## Reaction sequence 3 (genes listed for only part of it)
1) beta-D-Glucose 6-phosphate => D-Glucono-1,5-lactone 6-phosphate. Reaction R02736 (zwf), as in step 1 of reaction sequence 2. Alternatively: beta-D-Glucose 6-phosphate + NAD+ <=> D-Glucono-1,5-lactone 6-phosphate + NADH + H+ (R10907, EC 1.1.1.363). Catalysed by glucose-6-phosphate 1-dehydrogenase: zwf.
2) D-Glucono-1,5-lactone 6-phosphate => 6-Phospho-D-gluconate. Reaction R02035 (pgl), as in step 2 of reaction sequence 2.
3) 6-Phospho-D-gluconate => D-Ribulose 5-phosphate. Reaction R01528 or R10221.
4) D-Ribulose 5-phosphate <=> D-Xylulose 5-phosphate. Reaction R01529 (rpe), as in step 4 of reaction sequence 1.
5) From the product of step 3: D-Ribulose 5-phosphate <=> D-Ribose 5-phosphate. Reaction R01056 (rpiB), as in step 5 of reaction sequence 1.
6) D-Ribose 5-phosphate + D-Xylulose 5-phosphate <=> Sedoheptulose 7-phosphate + D-Glyceraldehyde 3-phosphate. Reaction R01641 (tkt), as in step 3 of reaction sequence 1.
7) Sedoheptulose 7-phosphate + D-Glyceraldehyde 3-phosphate <=> D-Erythrose 4-phosphate + D-Fructose 6-phosphate. Reaction R08575 (tal), as in step 2 of reaction sequence 1.
8) D-Erythrose 4-phosphate + D-Xylulose 5-phosphate <=> D-Fructose 6-phosphate + D-Glyceraldehyde 3-phosphate. Reaction R01067 (tkt), as in step 1 of reaction sequence 1.
9) D-Fructose 6-phosphate <=> alpha-D-Glucose 6-phosphate. alpha-D-Glucose 6-phosphate <=> D-Fructose 6-phosphate (R13199, EC 5.3.1.9). Catalysed by glucose-6-phosphate isomerase: pgiB (CMOL_0489), pgi (CMOL_1195).
10) alpha-D-Glucose 6-phosphate <=> beta-D-Glucose 6-phosphate (R02739, EC 5.3.1.9). Catalysed by glucose-6-phosphate isomerase: pgiB, pgi.

## Further reactions
  D-Fructose 1,6-bisphosphate <=> D-Glyceraldehyde 3-phosphate. D-Fructose 1,6-bisphosphate <=> Glycerone phosphate + D-Glyceraldehyde 3-phosphate (R01068, EC 4.1.2.13). Catalysed by fructose-bisphosphate aldolase, class II: fbaA (CMOL_0294).
  D-Ribose 5-phosphate <=> 5-Phospho-alpha-D-ribose 1-diphosphate. ATP + D-Ribose 5-phosphate <=> AMP + 5-Phospho-alpha-D-ribose 1-diphosphate (R01049, EC 2.7.6.1). Catalysed by ribose-phosphate pyrophosphokinase: prs (CMOL_0533).
  D-Fructose 1,6-bisphosphate => D-Fructose 6-phosphate. D-Fructose 1,6-bisphosphate + H2O <=> D-Fructose 6-phosphate + Orthophosphate (R00762, EC 3.1.3.11). Catalysed by fructose-1,6-bisphosphatase I: fbp (CMOL_0630).
  alpha-D-Glucose 6-phosphate <=> beta-D-Fructose 6-phosphate (R02740, EC 5.3.1.9). Catalysed by glucose-6-phosphate isomerase: pgiB, pgi.
  D-Gluconic acid => 2-Keto-D-gluconic acid. D-Gluconic acid + FAD <=> 2-Keto-D-gluconic acid + FADH2 (R01741, EC 1.1.99.3). Catalysed by gluconate 2-dehydrogenase alpha chain: CMOL_0189; gluconate 2-dehydrogenase gamma chain: CMOL_0188.
  alpha-D-Ribose 1-phosphate <=> D-Ribose 5-phosphate (R01057, EC 5.4.2.2). Catalysed by phosphomannomutase / phosphoglucomutase: CMOL_1091.

This pathway is Pentose phosphate pathway - Campylobacter molothri.
KEGG pathway cmol00030
Class: Metabolism > Carbohydrate metabolism

## Modules complete in this genome
  PRPP biosynthesis, ribose-5P => PRPP (M00005)
  Pentose phosphate pathway, non-oxidative phase, fructose-6P => ribose-5P (M00007)
  Entner-Doudoroff pathway, glucose-6P => glyceraldehyde-3P + pyruvate (M00008)
